Organism: Dissostichus mawsoni. Proteins placed by automatic annotation (unreviewed entries).

Member: phosphoenolpyruvate carboxykinase (GTP) (EC 4.1.1.32). Genes: F7725_017550 (A0A7J5Z7X9)
  oxaloacetate + GTP = phosphoenolpyruvate + GDP + CO2 [RHEA:10388]
  L-seryl-[protein] + GTP = O-phospho-L-seryl-[protein] + GDP + H(+) [RHEA:64020]
Member: fructose-bisphosphatase (EC 3.1.3.11). Genes: F7725_015865 (A0A7J5YM37), F7725_013197 (A0A7J5YPV0)
  beta-D-fructose 1,6-bisphosphate + H2O = beta-D-fructose 6-phosphate + phosphate [RHEA:11064]
Member: triose-phosphate isomerase (EC 5.3.1.1); methylglyoxal synthase (EC 4.2.3.3). Genes: F7725_025358 (A0A7J5XAX4), F7725_017970 (A0A7J5XQZ2)
  D-glyceraldehyde 3-phosphate = dihydroxyacetone phosphate [RHEA:18585]
  dihydroxyacetone phosphate = methylglyoxal + phosphate [RHEA:17937]
Other members. Genes: F7725_028634 (A0A7J5XG77)

Pathway: gluconeogenesis (carbohydrate biosynthesis) in Dissostichus mawsoni.
